Roseitalea-porphyridii (paromita98/RECONSTRUCTION-OF-GENOME-SCALE-METABOLIC-MODEL): phenylacetate degradation I (aerobic)
Organism: Roseitalea porphyridii
43 reactions and 6 genes.

reaction | equation | compartment | EC | gene rule | PMID
rxn00598_c0: Succinyl-CoA:acetyl-CoA C-acyltransferase | CoA + 3-Oxoadipyl-CoA => Acetyl-CoA + Succinyl-CoA | cytosol | 2.3.1.9, 2.3.1.16 | - | -
rxn01451_c0: (S)-3-Hydroxybutanoyl-CoA:NAD+ oxidoreductase | NAD + (S)-3-Hydroxybutyryl-CoA <=> H+ + NADH + Acetoacetyl-CoA | cytosol | 1.1.1.35 | NZ_CP036532_1_2273788_2271812 or NZ_CP036532_1_379299_381452 | -
rxn01842_c0: Phenylacetate:CoA ligase | ATP + CoA + PACT => PPi + 2 H+ + AMP + Phenylacetyl-CoA | cytosol | 6.2.1.30, 6.2.1.21 | NZ_CP036532_1_2263918_2265210 | -
rxn02181_c0: 3-Hydroxypropionyl-CoA hydro-lyase | 3-Hydroxypropanoyl-CoA <=> H2O + Acrylyl-CoA | cytosol | 4.2.1.17 | NZ_CP036532_1_2273782_2271833 or NZ_CP036532_1_379266_381437 | -
rxn02888_c0: 3-Hydroxyisopentyl-CoA hydro-lyase | 3-Hydroxyisovaleryl-CoA <=> H2O + H+ + Dimethylacryloyl-CoA | cytosol | 4.2.1.17 | NZ_CP036532_1_2273782_2271833 or NZ_CP036532_1_379266_381437 | -
rxn02911_c0: (S)-3-Hydroxydodecanoyl-CoA hydro-lyase | (S)-3-Hydroxydodecanoyl-CoA <=> H2O + (2E)-Dodecenoyl-CoA | cytosol | 4.2.1.17 | NZ_CP036532_1_2273782_2271833 or NZ_CP036532_1_379266_381437 | -
rxn02934_c0: (2S,3S)-3-Hydroxy-2-methylbutanoyl-CoA hydro-liase | 2-methyl-3-hydroxy-butyryl-CoA <=> H2O + Tiglyl-CoA | cytosol | 4.2.1.17 | NZ_CP036532_1_2273782_2271833 or NZ_CP036532_1_379266_381437 | -
rxn13450_c0: Enoyl-CoA-hydratase-1 | H2O + H+ + Tiglyl-CoA <=> 3-Hydroxy-2-methyl-butyryl-CoA | cytosol | 4.2.1.17 | NZ_CP036532_1_2273782_2271833 or NZ_CP036532_1_379266_381437 | -
rxn02949_c0: (S)-3-Hydroxyisobutyryl-CoA hydro-lyase | H2O + Methacrylyl-CoA <=> (S)-3-Hydroxyisobutyryl-CoA | cytosol | 4.2.1.17 | NZ_CP036532_1_2273782_2271833 or NZ_CP036532_1_379266_381437 | -
rxn03239_c0: (S)-3-Hydroxyhexadecanoyl-CoA:NAD+ oxidoreductase | NAD + (S)-3-Hydroxyhexadecanoyl-CoA <=> H+ + NADH + 3-Oxopalmitoyl-CoA | cytosol | 1.1.1.35 | NZ_CP036532_1_2273788_2271812 or NZ_CP036532_1_379299_381452 | -
rxn03240_c0: (S)-3-Hydroxyhexadecanoyl-CoA hydro-lyase | (S)-3-Hydroxyhexadecanoyl-CoA <=> H2O + (2E)-Hexadecenoyl-CoA | cytosol | 4.2.1.17 | NZ_CP036532_1_2273782_2271833 or NZ_CP036532_1_379266_381437 | -
rxn03242_c0: (S)-3-Hydroxydodecanoyl-CoA:NAD+ oxidoreductase | NAD + (S)-3-Hydroxydodecanoyl-CoA <=> H+ + NADH + 3-Oxododecanoyl-CoA | cytosol | 1.1.1.35 | NZ_CP036532_1_2273788_2271812 or NZ_CP036532_1_379299_381452 | -
rxn03244_c0: (S)-Hydroxydecanoyl-CoA:NAD+ oxidoreductase | NAD + (S)-Hydroxydecanoyl-CoA <=> H+ + NADH + 3-Oxodecanoyl-CoA | cytosol | 1.1.1.35 | NZ_CP036532_1_2273788_2271812 or NZ_CP036532_1_379299_381452 | -
rxn03245_c0: (S)-Hydroxydecanoyl-CoA hydro-lyase | (S)-Hydroxydecanoyl-CoA <=> H2O + (2E)-Decenoyl-CoA | cytosol | 4.2.1.17 | NZ_CP036532_1_2273782_2271833 or NZ_CP036532_1_379266_381437 | -
rxn03246_c0: (S)-Hydroxyoctanoyl-CoA:NAD+ oxidoreductase | NAD + (S)-Hydroxyoctanoyl-CoA <=> H+ + NADH + 3-Oxooctanoyl-CoA | cytosol | 1.1.1.35 | NZ_CP036532_1_2273788_2271812 or NZ_CP036532_1_379299_381452 | -
rxn03247_c0: (S)-Hydroxyoctanoyl-CoA hydro-lyase | (S)-Hydroxyoctanoyl-CoA <=> H2O + (2E)-Octenoyl-CoA | cytosol | 4.2.1.17 | NZ_CP036532_1_2273782_2271833 or NZ_CP036532_1_379266_381437 | -
rxn03249_c0: (S)-Hydroxyhexanoyl-CoA:NAD+ oxidoreductase | NAD + (S)-Hydroxyhexanoyl-CoA <=> H+ + NADH + 3-Oxohexanoyl-CoA | cytosol | 1.1.1.35 | NZ_CP036532_1_2273788_2271812 or NZ_CP036532_1_379299_381452 | -
rxn03250_c0: (S)-Hydroxyhexanoyl-CoA hydro-lyase | (S)-Hydroxyhexanoyl-CoA <=> H2O + (2E)-Hexenoyl-CoA | cytosol | 4.2.1.17 | NZ_CP036532_1_2273782_2271833 or NZ_CP036532_1_379266_381437 | -
rxn03287_c0: 3alpha,7alpha,24-trihydroxy-5beta-cholestanoyl-CoA:NAD+ oxidoreductase | NAD + 3alpha,7alpha,24-Trihydroxy-5beta-cholestanoyl-CoA <=> H+ + NADH + 3alpha,7alpha-Dihydroxy-5beta-24-oxocholestanoyl-CoA | cytosol | 1.1.1.35 | NZ_CP036532_1_2273788_2271812 or NZ_CP036532_1_379299_381452 | -
rxn03289_c0: 3alpha,7alpha,12alpha,24-tetrahydroxy-5beta-cholestanoyl-CoA:NAD+ oxidoreductase | NAD + 3alpha,7alpha,12alpha,24-Tetrahydroxy-5beta-cholestanoyl-CoA <=> H+ + NADH + 3alpha,7alpha,12alpha-Trihydroxy-5beta-24-oxocholestanoyl-CoA | cytosol | 1.1.1.35 | NZ_CP036532_1_2273788_2271812 or NZ_CP036532_1_379299_381452 | -
rxn15495_c0: 3alpha,7alpha,12alpha,24-tetrahydroxy-5beta-cholestanoyl-CoA:NAD+ oxidoreductase | NAD + (24R,25R)-3alpha,7alpha,12alpha,24-Tetrahydroxy-5beta-cholestan-26- oyl-CoA <=> H+ + NADH + 3alpha,7alpha,12alpha-Trihydroxy-5beta-24-oxocholestanoyl-CoA | cytosol | 1.1.1.35 | NZ_CP036532_1_2273788_2271812 or NZ_CP036532_1_379299_381452 | -
rxn03860_c0: (3S)-3-Hydroxyacyl-CoA:NAD+ oxidoreductase | NAD + (Hydroxymethylphenyl)succinyl-CoA <=> H+ + NADH + Benzoylsuccinyl-CoA | cytosol | 1.1.1.35 | NZ_CP036532_1_2273788_2271812 or NZ_CP036532_1_379299_381452 | -
rxn04274_c0: cis-2-Methyl-5-isopropylhexa-2,5-dienoyl-CoA hydro-lyase | H2O + cis-2-Methyl-5-isopropylhexa-2,5-dienoyl-CoA <=> 3-Hydroxy-2,6-dimethyl-5-methylene-heptanoyl-CoA | cytosol | 4.2.1.17 | NZ_CP036532_1_2273782_2271833 or NZ_CP036532_1_379266_381437 | -
rxn04275_c0: trans-2-Methyl-5-isopropylhexa-2,5-dienoyl-CoA hydro-lyase | H2O + trans-2-Methyl-5-isopropylhexa-2,5-dienoyl-CoA <=> 3-Hydroxy-2,6-dimethyl-5-methylene-heptanoyl-CoA | cytosol | 4.2.1.17 | NZ_CP036532_1_2273782_2271833 or NZ_CP036532_1_379266_381437 | -
rxn04750_c0: (S)-3-hydroxyacyl-CoA:NAD+ oxidoreductase | H+ + NADH + 3-Oxoadipyl-CoA => NAD + (3S)-3-Hydroxyadipyl-CoA | cytosol | 1.1.1.35 | NZ_CP036532_1_2273788_2271812 or NZ_CP036532_1_379299_381452 | -
rxn04751_c0: (3S)-3-hydroxyacyl-CoA hydro-lyase | H2O + 5-Carboxy-2-pentenoyl-CoA <=> H+ + (3S)-3-Hydroxyadipyl-CoA | cytosol | 4.2.1.17 | NZ_CP036532_1_2273782_2271833 or NZ_CP036532_1_379266_381437 | -
rxn06037_c0: (3S)-3-Hydroxyacyl-CoA:NAD+ oxidoreductase | NAD + (S)-3-Hydroxyacyl-CoA <=> H+ + NADH + 3-Oxoacyl-CoA | cytosol | 1.1.1.35 | NZ_CP036532_1_2273788_2271812 or NZ_CP036532_1_379299_381452 | -
rxn06216_c0: (3S)-3-Hydroxyacyl-CoA hydro-lyase | (S)-3-Hydroxyacyl-CoA <=> H2O + trans-2-Enoyl-CoA | cytosol | 4.2.1.17 | NZ_CP036532_1_2273782_2271833 or NZ_CP036532_1_379266_381437 | -
rxn06347_c0: (3R)-3-Hydroxyacyl-CoA hydro-lyase | (R)-3-Hydroxyacyl-CoA <=> H2O + cis-2,3-Dehydroacyl-CoA | cytosol | 4.2.1.17 | NZ_CP036532_1_2273782_2271833 or NZ_CP036532_1_379266_381437 | -
rxn06777_c0: (S)-3-Hydroxytetradecanoyl-CoA:NAD+ oxidoreductase | H+ + NADH + 3-Oxotetradecanoyl-CoA => NAD + (S)-3-Hydroxytetradecanoyl-CoA | cytosol | 1.1.1.35 | NZ_CP036532_1_2273788_2271812 or NZ_CP036532_1_379299_381452 | -
rxn03241_c0: (S)-3-Hydroxytetradecanoyl-CoA hydro-lyase | (S)-3-Hydroxytetradecanoyl-CoA <=> H2O + (2E)-Tetradecenoyl-CoA | cytosol | 4.2.1.17 | NZ_CP036532_1_2273782_2271833 or NZ_CP036532_1_379266_381437 | -
rxn07679_c0: rxn07679 | 3-Hydroxy-OPC8-CoA <=> H2O + trans-2-Enoyl-OPC8-CoA | cytosol | 4.2.1.17 | NZ_CP036532_1_2273782_2271833 or NZ_CP036532_1_379266_381437 | -
rxn07680_c0: rxn07680 | NAD + 3-Hydroxy-OPC8-CoA <=> H+ + NADH + 3-Oxo-OPC8-CoA | cytosol | 1.1.1.35 | NZ_CP036532_1_2273788_2271812 or NZ_CP036532_1_379299_381452 | -
rxn07683_c0: rxn07683 | 3-Hydroxy-OPC6-CoA <=> H2O + trans-2-Enoyl-OPC6-CoA | cytosol | 4.2.1.17 | NZ_CP036532_1_2273782_2271833 or NZ_CP036532_1_379266_381437 | -
rxn07684_c0: rxn07684 | NAD + 3-Hydroxy-OPC6-CoA <=> H+ + NADH + 3-Oxo-OPC6-CoA | cytosol | 1.1.1.35 | NZ_CP036532_1_2273788_2271812 or NZ_CP036532_1_379299_381452 | -
rxn07687_c0: rxn07687 | 3-Hydroxy-OPC4-CoA <=> H2O + trans-2-Enoyl-OPC4-CoA | cytosol | 4.2.1.17 | NZ_CP036532_1_2273782_2271833 or NZ_CP036532_1_379266_381437 | -
rxn07688_c0: rxn07688 | NAD + 3-Hydroxy-OPC4-CoA <=> H+ + NADH + 3-Oxo-OPC4-CoA | cytosol | 1.1.1.35 | NZ_CP036532_1_2273788_2271812 or NZ_CP036532_1_379299_381452 | -
rxn07882_c0: 3-hydroxy-5-methylhex-4-enoyl-CoA hydro-lyase | H2O + (2E)-5-Methylhexa-2,4-dienoyl-CoA <=> 3-Hydroxy-5-methylhex-4-enoyl-CoA | cytosol | 4.2.1.17 | NZ_CP036532_1_2273782_2271833 or NZ_CP036532_1_379266_381437 | -
rxn07883_c0: 3-hydroxy-5-methylhex-4-enoyl-CoA:NAD+ oxidoreductase | NAD + 3-Hydroxy-5-methylhex-4-enoyl-CoA <=> H+ + NADH + 5-Methyl-3-oxo-4-hexenoyl-CoA | cytosol | 1.1.1.35 | NZ_CP036532_1_2273788_2271812 or NZ_CP036532_1_379299_381452 | -
rxn08413_c0: 3-hydroxyacyl-CoA dehydratase (3-hydroxyoctadecanoyl-CoA) | (S)-3-Hydroxyoctadecanoyl-CoA <=> H2O + (2E)-Octadecenoyl-CoA | cytosol | 4.2.1.17 | NZ_CP036532_1_2273782_2271833 or NZ_CP036532_1_379266_381437 | -
rxn08700_c0: 3-hydroxyacyl-CoA dehydrogenase (3-oxooctadecanoyl-CoA) | NAD + (S)-3-Hydroxyoctadecanoyl-CoA => H+ + NADH + 3-Oxostearoyl-CoA | cytosol | 1.1.1.35 | NZ_CP036532_1_2273788_2271812 or NZ_CP036532_1_379299_381452 | -
rxn11152_c0: Enoyl-CoA hydratase | H2O + H+ + Methacrylyl-CoA <=> 3-Hydroxyisobutyryl-CoA | cytosol | 4.2.1.17 | NZ_CP036532_1_2273782_2271833 or NZ_CP036532_1_379266_381437 | -
rxn15510_c0: 3-Hydroxy-2-methylpropanoate:NAD+ oxidoreductase | NAD + (2R)-3-hydroxy-2-methylpropanoate <=> H+ + NADH + (2S)-2-methyl-3-oxopropanoate | cytosol | 1.1.1.35 | NZ_CP036532_1_2273788_2271812 or NZ_CP036532_1_379299_381452 or NZ_CP036532_1_904316_905152 | -